Lipoic acid metabolism - Bacillus sp. Y1
KEGG pathway bacq00785
Organism: Bacillus sp. Y1 (Prokaryotes > Bacteria > Bacilli > Bacillus)
The steps and any description are KEGG's general ones. This genome's genes are matched to them by orthology.
Class: Metabolism > Metabolism of cofactors and vitamins

[Pyruvate oxidation, pyruvate => acetyl-CoA (module M00307, complete in this genome)]
1. Pyruvate + Thiamin diphosphate => 2-(alpha-Hydroxyethyl)thiamine diphosphate. Pyruvate + Thiamin diphosphate <=> 2-(alpha-Hydroxyethyl)thiamine diphosphate + CO2 (R00014, EC 1.2.4.1). Catalysed by pyruvate dehydrogenase E1 component subunit alpha: pdhA (DOE78_07335); pyruvate dehydrogenase E1 component subunit beta: DOE78_07340.
2. 2-(alpha-Hydroxyethyl)thiamine diphosphate + Enzyme N6-(lipoyl)lysine <=> [Dihydrolipoyllysine-residue acetyltransferase] S-acetyldihydrolipoyllysine + Thiamin diphosphate (R03270, EC 1.2.4.1). Catalysed by pyruvate dehydrogenase E1 component subunit alpha: pdhA; pyruvate dehydrogenase E1 component subunit beta: DOE78_07340.
3. [Dihydrolipoyllysine-residue acetyltransferase] S-acetyldihydrolipoyllysine => Acetyl-CoA + Enzyme N6-(dihydrolipoyl)lysine. Acetyl-CoA + Enzyme N6-(dihydrolipoyl)lysine <=> CoA + [Dihydrolipoyllysine-residue acetyltransferase] S-acetyldihydrolipoyllysine (R02569, EC 2.3.1.12). Catalysed by pyruvate dehydrogenase E2 component (dihydrolipoyllysine-residue acetyltransferase): DOE78_07345, DOE78_09070, DOE78_19985.
  Alternative to steps 1-3: Pyruvate => Acetyl-CoA. Pyruvate + CoA + NAD+ <=> Acetyl-CoA + CO2 + NADH + H+ (R00209, EC 1.2.1.104). Catalysed by pyruvate dehydrogenase E1 component subunit alpha: pdhA; pyruvate dehydrogenase E1 component subunit beta: DOE78_07340; dihydrolipoyl dehydrogenase: lpdA (DOE78_07350), lpdA (DOE78_09075), lpdA (DOE78_16765), lpdA (DOE78_19980); pyruvate dehydrogenase E2 component (dihydrolipoyllysine-residue acetyltransferase): DOE78_07345, DOE78_09070, DOE78_19985. Alternatively: 2 Reduced ferredoxin + Acetyl-CoA + CO2 + 2 H+ <=> 2 Oxidized ferredoxin + Pyruvate + CoA (R01196, EC 1.2.7.1). Catalysed by pyruvate ferredoxin oxidoreductase alpha subunit: DOE78_06990; pyruvate ferredoxin oxidoreductase gamma subunit: DOE78_06985.
4. Enzyme N6-(dihydrolipoyl)lysine <=> Enzyme N6-(lipoyl)lysine. Enzyme N6-(dihydrolipoyl)lysine + NAD+ <=> Enzyme N6-(lipoyl)lysine + NADH + H+ (R07618, EC 1.8.1.4). Catalysed by dihydrolipoyl dehydrogenase: lpdA.

[Glycine cleavage system (module M00621, complete in this genome)]
1. Glycine + Lipoylprotein <=> [Protein]-S8-aminomethyldihydrolipoyllysine + CO2 (R03425, EC 1.4.4.2). Catalysed by glycine cleavage system P protein (glycine dehydrogenase) subunit 1: DOE78_17015; glycine cleavage system P protein (glycine dehydrogenase) subunit 2: DOE78_17010.
2. [Protein]-S8-aminomethyldihydrolipoyllysine + Tetrahydrofolate <=> Dihydrolipoylprotein + 5,10-Methylenetetrahydrofolate + Ammonia (R04125, EC 2.1.2.10). Catalysed by glycine cleavage system T protein (aminomethyltransferase): gcvT (DOE78_17020).
3. Dihydrolipoylprotein <=> Lipoylprotein. Dihydrolipoylprotein + NAD+ <=> Lipoylprotein + NADH + H+ (R03815, EC 1.8.1.4). Catalysed by dihydrolipoyl dehydrogenase: lpdA.
4. From the substrate of step 2: Glycine + Tetrahydrofolate => Ammonia + 5,10-Methylenetetrahydrofolate. Glycine + Tetrahydrofolate + NAD+ <=> 5,10-Methylenetetrahydrofolate + Ammonia + CO2 + NADH + H+ (R01221, EC 1.4.1.27). Catalysed by glycine cleavage system P protein (glycine dehydrogenase) subunit 1: DOE78_17015; glycine cleavage system P protein (glycine dehydrogenase) subunit 2: DOE78_17010; dihydrolipoyl dehydrogenase: lpdA; glycine cleavage system T protein (aminomethyltransferase): gcvT; glycine cleavage system H protein: gcvH (DOE78_21190).

[Lipoic acid biosynthesis, animals and bacteria, octanoyl-ACP => dihydrolipoyl-H => dihydrolipoyl-E2 (module M00883, complete in this genome)]
1. Octanoyl-[acp] => [Glycine cleavage system H]-N6-octanoyl-L-lysine. Octanoyl-[acp] + Glycine cleavage system H <=> [Glycine cleavage system H]-N6-octanoyl-L-lysine + Acyl-carrier protein (R12428, EC 2.3.1.181). Catalysed by lipoyl(octanoyl) transferase: DOE78_17000.
2. [Glycine cleavage system H]-N6-octanoyl-L-lysine => Dihydrolipoylprotein. [Glycine cleavage system H]-N6-octanoyl-L-lysine + [Fe-S] cluster scaffold protein carrying a [4Fe-4S]2+ cluster + 2 S-Adenosyl-L-methionine + 2 Reduced [2Fe-2S] ferredoxin + 8 H+ <=> Dihydrolipoylprotein + [Fe-S] cluster scaffold protein + 2 Hydrogen sulfide + 4 Fe2+ + 2 L-Methionine + 2 5'-Deoxyadenosine + 2 Oxidized [2Fe-2S] ferredoxin (R12424, EC 2.8.1.8). Catalysed by lipoyl synthase: lipA (DOE78_21075).
3. Dihydrolipoylprotein => Enzyme N6-(dihydrolipoyl)lysine. Dihydrolipoylprotein + Lipoyl-carrier protein E2 <=> Glycine cleavage system H + Enzyme N6-(dihydrolipoyl)lysine (R12432, EC 2.3.1.204). Catalysed by lipoyl-[GcvH]:protein N-lipoyltransferase: DOE78_23965.

[Further reactions]
  [Lipoyl-carrier protein E2]-N6-octanoyl-L-lysine => Enzyme N6-(dihydrolipoyl)lysine. [Lipoyl-carrier protein E2]-N6-octanoyl-L-lysine + [Fe-S] cluster scaffold protein carrying a [4Fe-4S]2+ cluster + 2 S-Adenosyl-L-methionine + 2 Reduced [2Fe-2S] ferredoxin + 8 H+ <=> Enzyme N6-(dihydrolipoyl)lysine + [Fe-S] cluster scaffold protein + 2 Hydrogen sulfide + 4 Fe2+ + 2 L-Methionine + 2 5'-Deoxyadenosine + 2 Oxidized [2Fe-2S] ferredoxin (R12423, EC 2.8.1.8). Catalysed by lipoyl synthase: lipA.
  Links Enzyme N6-(dihydrolipoyl)lysine + 2-Methylpropanoyl-CoA and [Dihydrolipoyllysine-residue (2-methylpropanoyl)transferase] S-(2-methylpropanoyl)dihydrolipoyllysine. 2-Methylpropanoyl-CoA + Enzyme N6-(dihydrolipoyl)lysine <=> CoA + [Dihydrolipoyllysine-residue (2-methylpropanoyl)transferase] S-(2-methylpropanoyl)dihydrolipoyllysine (R02662, EC 2.3.1.168). Catalysed by 2-oxoisovalerate dehydrogenase E2 component (dihydrolipoyl transacylase): DOE78_16750.
  Links Enzyme N6-(dihydrolipoyl)lysine + (S)-2-Methylbutanoyl-CoA and [Dihydrolipoyllysine-residue (2-methylpropanoyl)transferase] S-(2-methylbutanoyl)dihydrolipoyllysine. (S)-2-Methylbutanoyl-CoA + Enzyme N6-(dihydrolipoyl)lysine <=> CoA + [Dihydrolipoyllysine-residue (2-methylpropanoyl)transferase] S-(2-methylbutanoyl)dihydrolipoyllysine (R03174, EC 2.3.1.168). Catalysed by 2-oxoisovalerate dehydrogenase E2 component (dihydrolipoyl transacylase): DOE78_16750.
  Links Enzyme N6-(dihydrolipoyl)lysine + 3-Methylbutanoyl-CoA and [Dihydrolipoyllysine-residue (2-methylpropanoyl)transferase] S-(3-methylbutanoyl)dihydrolipoyllysine. 3-Methylbutanoyl-CoA + Enzyme N6-(dihydrolipoyl)lysine <=> CoA + [Dihydrolipoyllysine-residue (2-methylpropanoyl)transferase] S-(3-methylbutanoyl)dihydrolipoyllysine (R04097, EC 2.3.1.168). Catalysed by 2-oxoisovalerate dehydrogenase E2 component (dihydrolipoyl transacylase): DOE78_16750.
  Links Thiamin diphosphate + 3-Methyl-2-oxobutanoic acid and 2-Methyl-1-hydroxypropyl-ThPP. 3-Methyl-2-oxobutanoic acid + Thiamin diphosphate <=> 2-Methyl-1-hydroxypropyl-ThPP + CO2 (R07599, EC 1.2.4.4). Catalysed by 2-oxoisovalerate dehydrogenase E1 component subunit alpha: DOE78_16760; 2-oxoisovalerate dehydrogenase E1 component subunit beta: DOE78_16755.
  Links 2-Methyl-1-hydroxypropyl-ThPP + Enzyme N6-(lipoyl)lysine and Thiamin diphosphate + [Dihydrolipoyllysine-residue (2-methylpropanoyl)transferase] S-(2-methylpropanoyl)dihydrolipoyllysine. 2-Methyl-1-hydroxypropyl-ThPP + Enzyme N6-(lipoyl)lysine <=> [Dihydrolipoyllysine-residue (2-methylpropanoyl)transferase] S-(2-methylpropanoyl)dihydrolipoyllysine + Thiamin diphosphate (R07600, EC 1.2.4.4). Catalysed by 2-oxoisovalerate dehydrogenase E1 component subunit alpha: DOE78_16760; 2-oxoisovalerate dehydrogenase E1 component subunit beta: DOE78_16755.
  Links Thiamin diphosphate + 4-Methyl-2-oxopentanoate and 3-Methyl-1-hydroxybutyl-ThPP. 4-Methyl-2-oxopentanoate + Thiamin diphosphate <=> 3-Methyl-1-hydroxybutyl-ThPP + CO2 (R07601, EC 1.2.4.4). Catalysed by 2-oxoisovalerate dehydrogenase E1 component subunit alpha: DOE78_16760; 2-oxoisovalerate dehydrogenase E1 component subunit beta: DOE78_16755.
  Links 3-Methyl-1-hydroxybutyl-ThPP + Enzyme N6-(lipoyl)lysine and Thiamin diphosphate + [Dihydrolipoyllysine-residue (2-methylpropanoyl)transferase] S-(3-methylbutanoyl)dihydrolipoyllysine. 3-Methyl-1-hydroxybutyl-ThPP + Enzyme N6-(lipoyl)lysine <=> [Dihydrolipoyllysine-residue (2-methylpropanoyl)transferase] S-(3-methylbutanoyl)dihydrolipoyllysine + Thiamin diphosphate (R07602, EC 1.2.4.4). Catalysed by 2-oxoisovalerate dehydrogenase E1 component subunit alpha: DOE78_16760; 2-oxoisovalerate dehydrogenase E1 component subunit beta: DOE78_16755.
  Links Thiamin diphosphate + (S)-3-Methyl-2-oxopentanoic acid and 2-Methyl-1-hydroxybutyl-ThPP. (S)-3-Methyl-2-oxopentanoic acid + Thiamin diphosphate <=> 2-Methyl-1-hydroxybutyl-ThPP + CO2 (R07603, EC 1.2.4.4). Catalysed by 2-oxoisovalerate dehydrogenase E1 component subunit alpha: DOE78_16760; 2-oxoisovalerate dehydrogenase E1 component subunit beta: DOE78_16755.
  Links 2-Methyl-1-hydroxybutyl-ThPP + Enzyme N6-(lipoyl)lysine and Thiamin diphosphate + [Dihydrolipoyllysine-residue (2-methylpropanoyl)transferase] S-(2-methylbutanoyl)dihydrolipoyllysine. 2-Methyl-1-hydroxybutyl-ThPP + Enzyme N6-(lipoyl)lysine <=> [Dihydrolipoyllysine-residue (2-methylpropanoyl)transferase] S-(2-methylbutanoyl)dihydrolipoyllysine + Thiamin diphosphate (R07604, EC 1.2.4.4). Catalysed by 2-oxoisovalerate dehydrogenase E1 component subunit alpha: DOE78_16760; 2-oxoisovalerate dehydrogenase E1 component subunit beta: DOE78_16755.
  (R)-Lipoate => Lipoyl-AMP. ATP + (R)-Lipoate <=> Diphosphate + Lipoyl-AMP (R07770, EC 6.3.1.20). Catalysed by lipoate---protein ligase: DOE78_06060.
  Octanoic acid => [Lipoyl-carrier protein E2]-N6-octanoyl-L-lysine. ATP + Octanoic acid + Lipoyl-carrier protein E2 <=> [Lipoyl-carrier protein E2]-N6-octanoyl-L-lysine + AMP + Diphosphate (R12429, EC 6.3.1.20). Catalysed by lipoate---protein ligase: DOE78_06060.
  (R)-Lipoate => Lipoylprotein. ATP + (R)-Lipoate + Glycine cleavage system H <=> Lipoylprotein + AMP + Diphosphate (R12433, EC 6.3.1.20). Catalysed by lipoate---protein ligase: DOE78_06060.
  Dihydrolipoate => Dihydrolipoyl-AMP. ATP + Dihydrolipoate <=> Dihydrolipoyl-AMP + Diphosphate (R12434). Catalysed by lipoate---protein ligase: DOE78_06060.
  (R)-Lipoate => Enzyme N6-(lipoyl)lysine. ATP + (R)-Lipoate + Lipoyl-carrier protein E2 <=> Enzyme N6-(lipoyl)lysine + AMP + Diphosphate (R12449, EC 6.3.1.20). Catalysed by lipoate---protein ligase: DOE78_06060.

[Modules complete in this genome]
  Glycine cleavage system (M00621)
  Pyruvate oxidation, pyruvate => acetyl-CoA (M00307)
  Lipoic acid biosynthesis, animals and bacteria, octanoyl-ACP => dihydrolipoyl-H => dihydrolipoyl-E2 (M00883)
